A KEGG organism pathway
Organism: Anaerotruncus colihominis (Prokaryotes > Bacteria > Clostridia > Anaerotruncus)
Projected from a reference pathway through KEGG orthologs, so not all of it need apply to this organism.

[Genes]
secY (K5I23_07915): preprotein translocase subunit SecY [K03076]
secE (K5I23_09080): preprotein translocase subunit SecE [K03073]
secG (K5I23_11835): preprotein translocase subunit SecG [K03075]
K5I23_16585: SecD/SecF family protein translocase subunit [K03072]
secF (K5I23_16580): protein translocase subunit SecF [K03074]
yajC (K5I23_15635): preprotein translocase subunit YajC [K03210]
K5I23_07000: YidC/Oxa1 family membrane protein insertase [K03217]
secA (K5I23_06910): preprotein translocase subunit SecA [K03070; EC 7.4.2.8]
ffh (K5I23_03885): signal recognition particle protein [K03106; EC 3.6.5.4]
ftsY (K5I23_00405): signal recognition particle-docking protein FtsY [K03110]
lepB (K5I23_01665): signal peptidase I [K03100; EC 3.4.21.89]
lepB (K5I23_01670): signal peptidase I [K03100; EC 3.4.21.89]
lspA (K5I23_16730): signal peptidase II [K03101; EC 3.4.23.36]

The pathway described above: Protein export - Anaerotruncus colihominis
KEGG pathway acol03060
Class: Genetic Information Processing > Folding, sorting and degradation
